Organism: Physcomitrium patens
Source: MapMan bin assignment (PLAZA 5.0)

Genes assigned to this bin (1):
- LOC112277401 (E4 SUMO-protein ligase PIAL2)

MapMan bin: Protein homeostasis > ubiquitin-proteasome system > ubiquitin-fold protein conjugation > SUMO conjugation (sumoylation) > SUMO chain-forming-ligase E4 enzyme (PIAL)
Identifier: 19.2.2.2.5
Parent bin: Protein homeostasis > ubiquitin-proteasome system > ubiquitin-fold protein conjugation > SUMO conjugation (sumoylation)
